EMBL GEMs Rosenbergiella nectarea 8N4: Sulfur metabolism
Organism: Rosenbergiella nectarea 8N4
4 reactions and 4 genes.
The model file names no subsystems; reactions are grouped by the subsystem or pathway that their identifiers have in BiGG, VMH, KEGG or MetaCyc, so a group may be only a fragment of its pathway.

1. FMNH2 dependent monooxygenase (FDMOtau)
   Reduced FMN + O2 + Taurine => Aminoacetaldehyde + FMN + H+ + H2O + Sulfite  (cytosol)
   Genes: WP_092677011.1

2. Aminoacetaldehyde oxidation (ALDD31)
   Aminoacetaldehyde + H2O + NAD+ => Glycine + 2 H+ + NADH  (cytosol)
   Genes: WP_092678193.1

3. Sulfite reductase (NADPH2) (SULRi), EC 1.8.1.2
   5 H+ + 3 NADPH + Sulfite => 3 H2O + Hydrogen sulfide + 3 NADP+  (cytosol)
   Genes: WP_092675866.1 and WP_092675869.1

4. Metanesulfonate reductase  NADPH2 (MSULR), EC 1.8.2.2
   3 H2O + 3 NADP+ + Methanethiol <=> 4 H+ + Methanesulfonate + 3 NADPH  (cytosol)

Genes: WP_092678193.1, WP_092677011.1, WP_092675866.1, WP_092675869.1